Amino acid metabolism > biosynthesis > glutamate family > histidine > histidinol-phosphate aminotransferase
Capsicum annuum, MapMan bin assignment (PLAZA 5.0)

Identifier: 4.1.1.2.7
Parent bin: Amino acid metabolism > biosynthesis > glutamate family > histidine

Genes assigned to this bin (1):
- CAN.G624.22
